Organism: Oryza brachyantha
Source: MapMan bin assignment (PLAZA 5.0)

Genes assigned to this bin (2):
- OB01G45960
- LOC102710124 (delta-1-pyrroline-5-carboxylate synthase 1)

MapMan bin: Amino acid metabolism > biosynthesis > glutamate family > glutamate-derived amino acids > proline > main pathway > pyrroline-5-carboxylate synthetase
Identifier: 4.1.1.1.4.1.1
Parent bin: Amino acid metabolism > biosynthesis > glutamate family > glutamate-derived amino acids > proline > main pathway
